Osmoregulated periplasmic glucan (OPG) biosynthesis in Methyloceanibacter caenitepidi

Class: Glycan metabolism. Proteins placed by automatic annotation (unreviewed entries).

Other members. Genes: GL4_0192 (A0A0A8JZ92)
